Isoleucine, leucine, valine biosynthesis in Pseudazoarcus pumilus SY39

Genome GCF_002872475.1 (Betaproteobacteria); 11 of 11 orthologous groups present.

- IlvA, Threonine deaminase (COG1171; EC 4.3.1.19): C0099_RS13845 (WP_102247965.1, 505 aa)
  L-threonine = 2-oxobutanoate + NH4(+)
- IlvB, Acetolactate synthase large subunit (COG0028; EC 2.2.1.6): C0099_RS01785 (WP_102245852.1, 585 aa), C0099_RS05475 (WP_102246508.1, 570 aa), C0099_RS09845 (WP_102247269.1, 546 aa)
  2 pyruvate + H(+) = (2S)-2-acetolactate + CO2
- IlvH, Acetolactate synthase small subunit (COG0440; EC 2.2.1.6): C0099_RS05470 (WP_102246507.1, 163 aa)
  2 pyruvate + H(+) = (2S)-2-acetolactate + CO2
- IlvC, Ketol-acid reductoisomerase (COG0059; EC 1.1.1.86): C0099_RS05465 (WP_102246506.1, 338 aa)
  (1) (2R)-2,3-dihydroxy-3-methylbutanoate + NADP(+) = (2S)-2-acetolactate + NADPH + H(+). (2) (2R,3R)-2,3-dihydroxy-3-methylpentanoate + NADP(+) = (S)-2-ethyl-2-hydroxy-3-oxobutanoate + NADPH + H(+)
- IlvD, Dihydroxyacid dehydratase (COG0129; EC 4.2.1.9): C0099_RS05495 (WP_228151685.1, 123 aa), C0099_RS14850 (WP_102248148.1, 558 aa), C0099_RS15000 (WP_199797631.1, 564 aa)
  (2R)-2,3-dihydroxy-3-methylbutanoate = 3-methyl-2-oxobutanoate + H2O
- LeuA, Isopropylmalate synthase (COG0119; EC 2.3.3.13): C0099_RS02140 (WP_102245916.1, 309 aa), C0099_RS09715 (WP_102247247.1, 562 aa)
  3-methyl-2-oxobutanoate + acetyl-CoA + H2O = (2S)-2-isopropylmalate + CoA + H(+)
- LeuC, 3-isopropylmalate dehydratase large subunit (COG0065; EC 4.2.1.33): C0099_RS07155 (WP_102246797.1, 469 aa)
  (2R,3S)-3-isopropylmalate = (2S)-2-isopropylmalate
- LeuD, 3-isopropylmalate dehydratase small subunit (COG0066; EC 4.2.1.33): C0099_RS07165 (WP_102246799.1, 212 aa)
  (2R,3S)-3-isopropylmalate = (2S)-2-isopropylmalate
- IlvE, Branched-chain amino acid aminotransferase (COG0115; EC 2.6.1.42): C0099_RS06925 (WP_102246760.1, 306 aa), C0099_RS07720 (WP_102246896.1, 593 aa), C0099_RS15215 (WP_102248211.1, 284 aa)
  L-leucine + 2-oxoglutarate = 4-methyl-2-oxopentanoate + L-glutamate
- AspB, Alanine aminotransferase (COG0436; EC 2.6.1.2): C0099_RS02510 (WP_102248349.1, 392 aa), C0099_RS07890 (WP_102248432.1, 401 aa), C0099_RS09025 (WP_173768991.1, 408 aa)
  L-alanine + 2-oxoglutarate = pyruvate + L-glutamate
- TyrB, Aromatic amino acid transferase (COG1448; EC 2.6.1.57): C0099_RS05020 (WP_102246424.1, 402 aa)
  an aromatic L-alpha-amino acid + 2-oxoglutarate = an aromatic oxo-acid + L-glutamate
